Thiamine diphosphate biosynthesis in Hylemonella gracilis ATCC 19624

Class: Cofactor biosynthesis. Proteins placed by automatic annotation (unreviewed entries).

Sub-pathway: thiamine diphosphate from thiamine phosphate
Step 1 of 1: thiamine-phosphate kinase (EC 2.7.4.16). Genes: thiL (HGR_05096, F3KRE2)
  thiamine phosphate + ATP = thiamine diphosphate + ADP [RHEA:15913]

Not placed at a step:
Member: phosphomethylpyrimidine synthase (EC 4.1.99.17). Genes: thiC (HGR_11212, F3KUV8)
  5-amino-1-(5-phospho-beta-D-ribosyl)imidazole + S-adenosyl-L-methionine = 4-amino-2-methyl-5-(phosphooxymethyl)pyrimidine + CO + 5'-deoxyadenosine + formate + L-methionine + 3 H(+) [RHEA:24840]
Member: thiazole synthase (EC 2.8.1.10). Genes: thiG (HGR_04713, F3KR67)
  [ThiS sulfur-carrier protein]-C-terminal-Gly-aminoethanethioate + 2-iminoacetate + 1-deoxy-D-xylulose 5-phosphate = [ThiS sulfur-carrier protein]-C-terminal Gly-Gly + 2-[(2R,5Z)-2-carboxy-4-methylthiazol-5(2H)-ylidene]ethyl phosphate + 2 H2O + H(+) [RHEA:26297]
Other members. Genes: HGR_04698 (F3KR64), HGR_10295 (F3KUC5)
